Pyrimidine degradation in Nitrospira defluvii

Genome GCA_000196815.1 (Other_Bacteria); 6 of 7 orthologous groups present.

- SsuD, Pyrimidine monooxygenase RutA (COG2141; EC 1.14.99.46): NIDE2693 (CBK42399.1, 340 aa)
  (1) uracil + FMNH2 + NADH + O2 = (Z)-3-ureidoacrylate + FMN + NAD(+) + H2O + H(+). (2) thymine + FMNH2 + NADH + O2 = (Z)-2-methylureidoacrylate + FMN + NAD(+) + H2O + H(+)
- PncA, Ureidoacrylate amidohydrolase (COG1335; EC 3.5.1.110): NIDE3776 (CBK43452.1, 193 aa)
  (1) (Z)-3-ureidoacrylate + H2O + H(+) = (Z)-3-aminoacrylate + NH4(+) + CO2. (2) (Z)-2-methylureidoacrylate + H2O + H(+) = (Z)-2-methylaminoacrylate + NH4(+) + CO2
- RidA, Enamine deaminase RidA (COG0251; EC 3.5.99.10): NIDE0050 (CBK39838.1, 127 aa), NIDE1723 (CBK41455.1, 153 aa)
  (1) 2-iminobutanoate + H2O = 2-oxobutanoate + NH4(+). (2) 2-iminopropanoate + H2O = pyruvate + NH4(+)
- NfnB, Malonic semialdehyde reductase (COG0778; EC 1.1.1.298): NIDE0047 (CBK39835.1, 201 aa), NIDE2104 (CBK41824.1, 249 aa), NIDE2667 (CBK42373.1, 250 aa)
  3-hydroxypropanoate + NADP(+) = 3-oxopropanoate + NADPH + H(+)
- YdfG, 3-hydroxy acid dehydrogenase (COG4221; 1.1.1.298;EC 1.1.1.381): NIDE1909 (CBK41635.1, 239 aa)
  3-hydroxypropanoate + NADP(+) = 3-oxopropanoate + NADPH + H(+); L-allo-threonine + NADP(+) = aminoacetone + CO2 + NADPH
- RutF, NADH-flavin reductase (COG1853; EC 1.5.1.42): NIDE2686 (CBK42392.1, 159 aa)
  FMNH2 + NAD(+) = FMN + NADH + 2 H(+)
Not found in this genome: UraA (COG2233)
